Degradation of flavonoids - Pseudomonas atacamensis
KEGG pathway pata00946
Organism: Pseudomonas atacamensis (Prokaryotes > Bacteria > other Gammaproteobacteria > Pseudomonas)
The steps and any description are KEGG's general ones. This genome's genes are matched to them by orthology.
Only part of this genome's gene assignments is listed here.
Class: Metabolism > Biosynthesis of other secondary metabolites

Reactions:
  Daidzin => Daidzein. Daidzin + H2O <=> Daidzein + beta-D-Glucose (R13051, EC 3.2.1.21). Catalysed by beta-glucosidase: bglX (JWU58_21090).
  Genistin => Genistein. Genistin + H2O <=> Genistein + beta-D-Glucose (R13052, EC 3.2.1.21). Catalysed by beta-glucosidase: bglX.
  Isoquercitrin => Quercetin. Isoquercitrin + H2O <=> Quercetin + beta-D-Glucose (R13065, EC 3.2.1.21). Catalysed by beta-glucosidase: bglX.
  Naringenin 7-O-beta-D-glucoside => Naringenin. Naringenin 7-O-beta-D-glucoside + H2O <=> Naringenin + beta-D-Glucose (R13081, EC 3.2.1.21). Catalysed by beta-glucosidase: bglX.
